# Integrated stress response (ISR) signaling pathway - Achromobacter veterisilvae
KEGG pathway avh04156
Organism: Achromobacter veterisilvae (Prokaryotes > Bacteria > Betaproteobacteria > Achromobacter)
Genes are placed on KEGG's reference pathway by orthology. The organism may not use every step.
Only part of this genome's gene assignments is listed here.
Class: Cellular Processes > Cell growth and death

Genes
  groL (WHX56_29995): chaperonin GroEL [K04077; EC 5.6.1.7]
  htpG (WHX56_00950): (GenBank) molecular chaperone HtpG [K04079]
  WHX56_09115: gamma-glutamylcyclotransferase [K07232; EC 4.3.2.7]
